N(7)-methylguanine-tRNA biosynthesis in Luteimonas gilva

Class: tRNA modification. Proteins placed by automatic annotation (unreviewed entries).

Member: tRNA (guanine(46)-N(7))-methyltransferase (EC 2.1.1.33). Genes: trmB (FCE95_11865, A0A4U5JQP8)
  guanosine(46) in tRNA + S-adenosyl-L-methionine = N(7)-methylguanosine(46) in tRNA + S-adenosyl-L-homocysteine [RHEA:42708]
